Cell wall organisation > hemicellulose > heteromannan > biosynthesis > galactoglucomannan galactosyltransferase (MUCI10)
Eragrostis curvula, MapMan bin assignment (PLAZA 5.0)

Identifier: 21.2.3.1.3
Parent bin: Cell wall organisation > hemicellulose > heteromannan > biosynthesis

Genes assigned to this bin (1):
- EJB05_53696
